Organism: Amborella trichopoda
Source: MapMan bin assignment (PLAZA 5.0)

Genes assigned to this bin (2):
- ATR0665G575
- ATR0579G172

MapMan bin: Nutrient uptake > phosphorus assimilation > phosphate uptake > phosphate transporter trafficking factor (PHF1)
Identifier: 25.3.2.3
Parent bin: Nutrient uptake > phosphorus assimilation > phosphate uptake
